Propanoate metabolism in unclassified Bacteroides (metagenomic species pangenome msp_0721)
Subsystem of Gut microbiome atlas model msp_0721, a genome-scale metabolic model of unclassified Bacteroides (metagenomic species pangenome msp_0721). It holds 8 reactions.
The model file names no subsystems; reactions are grouped by the subsystem or pathway that their identifiers have in BiGG, VMH, KEGG or MetaCyc, so a group may be only a fragment of its pathway.

- CoA + Propionyladenylate => AMP + Propionyl-CoA in the cytosol. Propinol adenylate:CoA ligase (AMP-forming) (EC 6.2.1.1, 6.2.1.17), no gene assigned.
- Phosphate + H+ + Propionyl-CoA <=> CoA + Propionyl phosphate in the cytosol. acetyl-CoA:phosphate acetyltransferase (EC 2.3.1.8), no gene assigned.
- ADP + Propionyl phosphate => ATP + H+ + Propionate in the cytosol. ATP:acetate phosphotransferase (EC 2.7.2.1, 2.7.2.15), no gene assigned.
- Propionyl-CoA + Electron-transferring flavoprotein <=> Acrylyl-CoA + Reduced electron-transferring flavoprotein in the cytosol. Propanoyl-CoA:(acceptor) 2,3-oxidoreductase (EC 1.3.99.3), no gene assigned.
- PPi + Propionyladenylate => ATP + H+ + Propionate in the cytosol. Propanoate:CoA ligase (AMP-forming) (EC 6.2.1.1, 6.2.1.17), no gene assigned.
- Acetate + Acetoacetyl-CoA <=> Acetyl-CoA + Acetoacetate in the cytosol. Acetoacetyl-CoA:acetate CoA-transferase (EC 2.8.3.8), no gene assigned.
- NADH + H+ + L-Lactaldehyde => NAD + 1,2-Propanediol in the cytosol. Propane-1,2-diol:NAD+ oxidoreductase (EC 1.1.1.77), no gene assigned.
- CoA + 2-Oxobutyrate => Formate + Propionyl-CoA in the cytosol. Acetyl-CoA:formate C-acetyltransferase (EC 2.3.1.54), no gene assigned.